Valine degradation

Organism: Oryza rufipogon
Source: Plant Reactome R-ORU-1119479; GO: L-valine catabolic process (GO:0006574)

Inferred computationally, by protein orthology, from the curated rice pathway; names of forms and residue numbers follow that pathway's proteins.

Part of: Amino acid catabolism

Steps in order:

(1) Conversion of L-Val to KIV
2OG + L-Val => KIV + L-Glu
Location: mitochondrial matrix
Catalysed by: ORUFI03G09580, branched-chain-amino-acid:2-oxoglutarate transaminase activity (EC 2.6.1.42)
Where:
  2OG = 2-oxoglutarate(2-)
  L-Val = L-valine zwitterion
  KIV = 3-methyl-2-oxobutanoate
  L-Glu = L-glutamate(1-)
Leads to: step 2

(2) Conversion of KIV to ISB-CoA
CoA-SH + KIV + NAD+ => CO2 + ISB-CoA + NADH
Location: mitochondrial matrix
Catalysed by: 2-oxoisovalerate dehydrogenase, obsolete branched-chain alpha-keto acid dehydrogenase activity (EC 1.2.1.25)
Where:
  CoA-SH = coenzyme A(4-)
  ISB-CoA = isobutyryl-CoA(4-)
  2-oxoisovalerate dehydrogenase = complex of ORUFI12G05710, ORUFI07G04230
Leads to: step 3

(3) Conversion of ISB-CoA to MACR-CoA
FAD + ISB-CoA => FADH2 + MACR-CoA
Location: mitochondrial matrix
Catalysed by: ORUFI05G01920, 3-methylbutanoyl-CoA dehydrogenase activity (EC 1.3.8.4)
Where:
  MACR-CoA = methacrylyl-CoA(4-)
Leads to: step 4

(4) Conversion of MACR-CoA to 3-hydroxy-isobutyryl-CoA
H2O + MACR-CoA => 3-hydroxy-isobutyryl-CoA
Location: mitochondrial matrix
Catalysed by: ORUFI02G27770, enoyl-CoA hydratase activity (EC 4.2.1.17)
Where:
  3-hydroxy-isobutyryl-CoA = 3-hydroxy-2-methylpropanoyl-CoA
Leads to: step 5

(5) Conversion of 3-hydroxy-isobutyryl-CoA to 3-hydroxy-isobutyrate
H2O + 3-hydroxy-isobutyryl-CoA => 3-hydroxy-isobutyrate + CoA-SH
Location: mitochondrial matrix
Catalysed by: ORUFI10G19190, 3-hydroxyisobutyryl-CoA hydrolase activity (EC 3.1.2.4)
Where:
  3-hydroxy-isobutyrate = 3-hydroxyisobutyric acid
Leads to: step 6

(6) Conversion of 3-hydroxy-isobutyrate to methylmalonate-semialdehyde
3-hydroxy-isobutyrate + NAD+ => NADH + methylmalonate-semialdehyde
Location: mitochondrial matrix
Catalysed by: ORUFI06G26530 [mitochondrial inner membrane], 3-hydroxyisobutyrate dehydrogenase activity (EC 1.1.1.31)
Where:
  methylmalonate-semialdehyde = (S)-methylmalonate semialdehyde
Leads to: step 7

(7) Conversion of methylmalonate-semialdehyde to Propionyl-CoA
methylmalonate-semialdehyde + CoA-SH + NAD+ => PROP-CoA + CO2 + NADH
Location: mitochondrial matrix
Catalysed by: ORUFI07G05650, methylmalonate-semialdehyde dehydrogenase (acylating, NAD+) activity (EC 1.2.1.27)
Where:
  PROP-CoA = propionyl-CoA(4-)

Participating genes (8): ORUFI02G27770, ORUFI03G09580, ORUFI05G01920, ORUFI06G26530, ORUFI07G04230, ORUFI07G05650, ORUFI10G19190, ORUFI12G05710